Organism: Mycolicibacterium wolinskyi. Proteins placed by automatic annotation (unreviewed entries).

Member: purine-nucleoside phosphorylase (EC 2.4.2.1). Genes: AFM11_12700 (A0A132PMT9)
  a purine D-ribonucleoside + phosphate = a purine nucleobase + alpha-D-ribose 1-phosphate [RHEA:19805]
Member: purine-nucleoside phosphorylase (EC 2.4.2.1). Genes: AFM11_02205 (A0A132PV88)
  a purine 2'-deoxy-D-ribonucleoside + phosphate = a purine nucleobase + 2-deoxy-alpha-D-ribose 1-phosphate [RHEA:36431]

Pathway: purine nucleoside salvage (purine metabolism) in Mycolicibacterium wolinskyi.
